Acetyl-CoA biosynthesis in Amorphotheca resinae ATCC 22711

Class: Metabolic intermediate biosynthesis. Proteins placed by automatic annotation (unreviewed entries).

Sub-pathway: acetyl-CoA from acetate
Step 1 of 2: acetate kinase (EC 2.7.2.1). Genes: M430DRAFT_100872 (A0A2T3B3F1)
  acetate + ATP = acetyl phosphate + ADP [RHEA:11352]
